# Lipoic acid metabolism - Pasteurella canis
KEGG pathway pcai00785
Organism: Pasteurella canis (Prokaryotes > Bacteria > other Gammaproteobacteria > Pasteurella)
Derived from the reference map by orthology, which does not show that the pathway is active here.
Class: Metabolism > Metabolism of cofactors and vitamins

Pyruvate oxidation, pyruvate => acetyl-CoA (module M00307, complete in this genome):
1. Pyruvate + Thiamin diphosphate => 2-(alpha-Hydroxyethyl)thiamine diphosphate. Pyruvate + Thiamin diphosphate <=> 2-(alpha-Hydroxyethyl)thiamine diphosphate + CO2 (R00014, EC 1.2.4.1). Catalysed by pyruvate dehydrogenase E1 component: aceE (K7G93_000351).
2. 2-(alpha-Hydroxyethyl)thiamine diphosphate + Enzyme N6-(lipoyl)lysine <=> [Dihydrolipoyllysine-residue acetyltransferase] S-acetyldihydrolipoyllysine + Thiamin diphosphate (R03270, EC 1.2.4.1). Catalysed by pyruvate dehydrogenase E1 component: aceE.
3. [Dihydrolipoyllysine-residue acetyltransferase] S-acetyldihydrolipoyllysine => Acetyl-CoA + Enzyme N6-(dihydrolipoyl)lysine. Acetyl-CoA + Enzyme N6-(dihydrolipoyl)lysine <=> CoA + [Dihydrolipoyllysine-residue acetyltransferase] S-acetyldihydrolipoyllysine (R02569, EC 2.3.1.12). Catalysed by pyruvate dehydrogenase E2 component (dihydrolipoyllysine-residue acetyltransferase): aceF (K7G93_000352).
* Alternative to steps 1-3: Pyruvate => Acetyl-CoA. Pyruvate + CoA + NAD+ <=> Acetyl-CoA + CO2 + NADH + H+ (R00209, EC 1.2.1.104). Catalysed by pyruvate dehydrogenase E1 component: aceE; dihydrolipoyl dehydrogenase: lpdA (K7G93_000353); pyruvate dehydrogenase E2 component (dihydrolipoyllysine-residue acetyltransferase): aceF.
4. Enzyme N6-(dihydrolipoyl)lysine <=> Enzyme N6-(lipoyl)lysine. Enzyme N6-(dihydrolipoyl)lysine + NAD+ <=> Enzyme N6-(lipoyl)lysine + NADH + H+ (R07618, EC 1.8.1.4). Catalysed by dihydrolipoyl dehydrogenase: lpdA.

Lipoic acid biosynthesis, plants and bacteria, octanoyl-ACP => dihydrolipoyl-E2/H (module M00881, complete in this genome):
1. Octanoyl-[acp] => [Lipoyl-carrier protein E2]-N6-octanoyl-L-lysine. Octanoyl-[acp] + Lipoyl-carrier protein E2 <=> [Lipoyl-carrier protein E2]-N6-octanoyl-L-lysine + Acyl-carrier protein (R12427, EC 2.3.1.181). Catalysed by lipoyl(octanoyl) transferase: lipB (K7G93_001342).
2. [Lipoyl-carrier protein E2]-N6-octanoyl-L-lysine => Enzyme N6-(dihydrolipoyl)lysine. [Lipoyl-carrier protein E2]-N6-octanoyl-L-lysine + [Fe-S] cluster scaffold protein carrying a [4Fe-4S]2+ cluster + 2 S-Adenosyl-L-methionine + 2 Reduced [2Fe-2S] ferredoxin + 8 H+ <=> Enzyme N6-(dihydrolipoyl)lysine + [Fe-S] cluster scaffold protein + 2 Hydrogen sulfide + 4 Fe2+ + 2 L-Methionine + 2 5'-Deoxyadenosine + 2 Oxidized [2Fe-2S] ferredoxin (R12423, EC 2.8.1.8). Catalysed by lipoyl synthase: lipA (K7G93_001341).
3. From the substrate of step 1: Octanoyl-[acp] => [Glycine cleavage system H]-N6-octanoyl-L-lysine. Octanoyl-[acp] + Glycine cleavage system H <=> [Glycine cleavage system H]-N6-octanoyl-L-lysine + Acyl-carrier protein (R12428, EC 2.3.1.181). Catalysed by lipoyl(octanoyl) transferase: lipB.
4. [Glycine cleavage system H]-N6-octanoyl-L-lysine => Dihydrolipoylprotein. [Glycine cleavage system H]-N6-octanoyl-L-lysine + [Fe-S] cluster scaffold protein carrying a [4Fe-4S]2+ cluster + 2 S-Adenosyl-L-methionine + 2 Reduced [2Fe-2S] ferredoxin + 8 H+ <=> Dihydrolipoylprotein + [Fe-S] cluster scaffold protein + 2 Hydrogen sulfide + 4 Fe2+ + 2 L-Methionine + 2 5'-Deoxyadenosine + 2 Oxidized [2Fe-2S] ferredoxin (R12424, EC 2.8.1.8). Catalysed by lipoyl synthase: lipA.

Further reactions:
* Dihydrolipoylprotein <=> Lipoylprotein. Dihydrolipoylprotein + NAD+ <=> Lipoylprotein + NADH + H+ (R03815, EC 1.8.1.4). Catalysed by dihydrolipoyl dehydrogenase: lpdA.
* 2-Oxoglutarate + Thiamin diphosphate => 3-Carboxy-1-hydroxypropyl-ThPP. 2-Oxoglutarate + Thiamin diphosphate <=> 3-Carboxy-1-hydroxypropyl-ThPP + CO2 (R00621, EC 1.2.4.2). Catalysed by 2-oxoglutarate dehydrogenase E1 component: sucA (K7G93_001068).
* 3-Carboxy-1-hydroxypropyl-ThPP + Enzyme N6-(lipoyl)lysine <=> [Dihydrolipoyllysine-residue succinyltransferase] S-succinyldihydrolipoyllysine + Thiamin diphosphate (R03316, EC 1.2.4.2). Catalysed by 2-oxoglutarate dehydrogenase E1 component: sucA.
* [Dihydrolipoyllysine-residue succinyltransferase] S-glutaryldihydrolipoyllysine => Enzyme N6-(dihydrolipoyl)lysine + Glutaryl-CoA. Glutaryl-CoA + Enzyme N6-(dihydrolipoyl)lysine <=> CoA + [Dihydrolipoyllysine-residue succinyltransferase] S-glutaryldihydrolipoyllysine (R02571, EC 2.3.1.61). Catalysed by 2-oxoglutarate dehydrogenase E2 component (dihydrolipoamide succinyltransferase): odhB (K7G93_001067).
* [Dihydrolipoyllysine-residue succinyltransferase] S-succinyldihydrolipoyllysine => Succinyl-CoA + Enzyme N6-(dihydrolipoyl)lysine. Succinyl-CoA + Enzyme N6-(dihydrolipoyl)lysine <=> CoA + [Dihydrolipoyllysine-residue succinyltransferase] S-succinyldihydrolipoyllysine (R02570, EC 2.3.1.61). Catalysed by 2-oxoglutarate dehydrogenase E2 component (dihydrolipoamide succinyltransferase): odhB.

Modules complete in this genome:
* Pyruvate oxidation, pyruvate => acetyl-CoA (M00307)
* Lipoic acid biosynthesis, plants and bacteria, octanoyl-ACP => dihydrolipoyl-E2/H (M00881)
